# Protein modification > phosphorylation > CMGC protein kinase superfamily > CDK protein kinase families

Organism: Sorghum bicolor
Source: MapMan bin assignment (PLAZA 5.0)

Protein modification > phosphorylation > CMGC protein kinase superfamily > CDK protein kinase families > protein kinase (CDKA) (2):
LOC8059476 LOC8068271

Protein modification > phosphorylation > CMGC protein kinase superfamily > CDK protein kinase families > protein kinase (CDKB) (3):
- LOC8055162 (cyclin-dependent kinase B2-1)
- LOC8058453 (cyclin-dependent kinase B2-1)
- LOC8067161 (cyclin-dependent kinase B1-1)

Protein modification > phosphorylation > CMGC protein kinase superfamily > CDK protein kinase families > protein kinase (CDKC) (2):
- LOC8076846 (cyclin-dependent kinase C-2)
- Sobic.001G107500

Protein modification > phosphorylation > CMGC protein kinase superfamily > CDK protein kinase families > protein kinase (CDKD/CDK7) (1):
- LOC8076855 (cyclin-dependent kinase D-1)

Protein modification > phosphorylation > CMGC protein kinase superfamily > CDK protein kinase families > protein kinase (CDKE/CDK8) (1):
LOC8086278

Protein modification > phosphorylation > CMGC protein kinase superfamily > CDK protein kinase families > protein kinase (CDKF/CDK20) (1):
- LOC8085371 (cyclin-dependent kinase F-1)

Protein modification > phosphorylation > CMGC protein kinase superfamily > CDK protein kinase families > protein kinase (CDKG) (2):
- LOC110436093 (cyclin-dependent kinase G-2)
- LOC8072422 (cyclin-dependent kinase G-1)

Protein modification > phosphorylation > CMGC protein kinase superfamily > CDK protein kinase families > protein kinase (CDK9) (12):
- LOC8060631 (probable serine/threonine-protein kinase At1g54610)
- LOC8063066 (probable serine/threonine-protein kinase At1g09600)
- LOC8068131 (probable serine/threonine-protein kinase At1g54610)
- LOC8068895 (probable serine/threonine-protein kinase At1g54610)
- LOC8074412 (probable serine/threonine-protein kinase At1g54610)
- LOC8075363 (probable serine/threonine-protein kinase At1g54610)
- LOC8079827 (probable serine/threonine-protein kinase At1g54610)
- LOC8082295 (probable serine/threonine-protein kinase At1g54610)
- LOC8082816 (probable serine/threonine-protein kinase At1g09600)
- LOC8084325 (probable serine/threonine-protein kinase At1g54610)
- Sobic.005G087300
- Sobic.007G013300

Identifier: 18.4.3.1
Parent bin: Protein modification > phosphorylation > CMGC protein kinase superfamily
Child terms with annotated genes: Protein modification > phosphorylation > CMGC protein kinase superfamily > CDK protein kinase families > protein kinase (CDKA) (2); Protein modification > phosphorylation > CMGC protein kinase superfamily > CDK protein kinase families > protein kinase (CDKB) (3); Protein modification > phosphorylation > CMGC protein kinase superfamily > CDK protein kinase families > protein kinase (CDKC) (2); Protein modification > phosphorylation > CMGC protein kinase superfamily > CDK protein kinase families > protein kinase (CDKD/CDK7) (1); Protein modification > phosphorylation > CMGC protein kinase superfamily > CDK protein kinase families > protein kinase (CDKE/CDK8) (1); Protein modification > phosphorylation > CMGC protein kinase superfamily > CDK protein kinase families > protein kinase (CDKF/CDK20) (1); Protein modification > phosphorylation > CMGC protein kinase superfamily > CDK protein kinase families > protein kinase (CDKG) (2); Protein modification > phosphorylation > CMGC protein kinase superfamily > CDK protein kinase families > protein kinase (CDK9) (12)
